# Ascorbate and aldarate metabolism - Methanococcoides methylutens
KEGG pathway mmet00053
Organism: Methanococcoides methylutens (Prokaryotes > Archaea > Methanobacteriota > Methanococcoides)
Genes are placed on KEGG's reference pathway by orthology. The organism may not use every step.
Class: Metabolism > Carbohydrate metabolism

Reactions
UDP-glucose => UDP-glucuronate. UDP-glucose + H2O + 2 NAD+ <=> UDP-glucuronate + 2 NADH + 2 H+ (R00286, EC 1.1.1.22). Catalysed by UDPglucose 6-dehydrogenase: MCMEM_0046.
D-Glucuronolactone <=> D-Glucarate. D-Glucuronolactone + NAD+ + 2 H2O <=> D-Glucarate + NADH + H+ (R02957, EC 1.2.1.3). Catalysed by aldehyde dehydrogenase (NAD+): MCMEM_1620.
2,5-Dioxopentanoate <=> 2-Oxoglutarate. 2,5-Dioxopentanoate + NADP+ + H2O <=> 2-Oxoglutarate + NADPH + H+ (R00264, EC 1.2.1.3). Catalysed by aldehyde dehydrogenase (NAD+): MCMEM_1620.

Compounds on the reference map, across all species
Pyruvate; 2-Oxoglutarate; UDP-glucose; Ascorbate; GDP-mannose; myo-Inositol; UDP-glucuronate; D-Glucuronate; D-Arabinose; D-Xylulose 5-phosphate; L-Arabinose; D-Galacturonate; 2,5-Dioxopentanoate; L-Arabinonate; D-Tagaturonate; UDP-D-galacturonate; 3-Dehydro-L-gulonate; D-Arabinono-1,4-lactone; 5-Dehydro-4-deoxy-D-glucarate; 2-Dehydro-3-deoxy-L-arabinonate; L-Gulonate; D-Glucarate; D-Arabinonate; D-Galactarate; L-Gulono-1,4-lactone; Monodehydroascorbate; L-Ribulose 5-phosphate; L-Arabinono-1,4-lactone; L-Galactono-1,4-lactone; 2-Hydroxy-3-oxopropanoate; Threonate; L-Galactose; GDP-L-galactose; D-Glucuronolactone; beta-D-Glucuronoside; 3-Dehydro-L-threonate; L-xylo-Hexulonolactone; L-Xylulose 5-phosphate; 2-Dehydro-3-deoxy-D-xylonate; 2-Dehydro-3-deoxy-D-glucarate; 1-Phospho-alpha-D-galacturonate; (4R,5S)-4,5,6-Trihydroxy-2,3-dioxohexanoate; D-Glucuronate 1-phosphate; L-Xylonate; L-Lyxonate; Dehydroascorbate; Dehydro-D-arabinono-1,4-lactone; 3-Dehydro-L-gulonate 6-phosphate; L-Gulose; L-Gulose 1-phosphate; GDP-L-gulose; beta-L-Galactose 1-phosphate; L-Galactonate; L-Ascorbate 6-phosphate; D-Galactaro-1,5-lactone; D-Galactaro-1,4-lactone; L-Galactono-1,5-lactone

Related pathways
Citrate cycle (TCA cycle); Pentose and glucuronate interconversions; Fructose and mannose metabolism; Amino sugar and nucleotide sugar metabolism; Glyoxylate and dicarboxylate metabolism
